AMP biosynthesis via salvage pathway in Halalkalibacter wakoensis JCM 9140

Class: Purine metabolism. Proteins placed by automatic annotation (unreviewed entries).

Sub-pathway: AMP from ADP
Step 1 of 1: adenylate kinase (EC 2.7.4.3). Genes: adk (JCM9140_2085, W4Q249)
  AMP + ATP = 2 ADP [RHEA:12973]

Sub-pathway: AMP from adenine
Step 1 of 1: adenine phosphoribosyltransferase (EC 2.4.2.7). Genes: apt (JCM9140_2787, W4Q415)
  AMP + diphosphate = 5-phospho-alpha-D-ribose 1-diphosphate + adenine [RHEA:16609]
